Pathway: RNA degradation - Desulfolutivibrio sulfodismutans
KEGG pathway dsd03018
Organism: Desulfolutivibrio sulfodismutans (Prokaryotes > Bacteria > Thermodesulfobacteriota > Desulfolutivibrio)
Projected from a reference pathway through KEGG orthologs, so not all of it need apply to this organism.
Class: Genetic Information Processing > Folding, sorting and degradation

The correct processing, quality control and turnover of cellular RNA molecules are critical to many aspects in the expression of genetic information. In eukaryotes, two major pathways of mRNA decay exist and both pathways are initiated by poly(A) shortening of the mRNA. In the 5' to 3' pathway, this is followed by decapping which then permits the 5' to 3' exonucleolytic degradation of transcripts. In the 3' to 5' pathway, the exosome, a large multisubunit complex, plays a key role. The exosome exists in archaeal cells, too. In bacteria, endoribonuclease E, a key enzyme involved in RNA decay and processing, organizes a protein complex called degradosome. RNase E or R interacts with the phosphate-dependent exoribonuclease polynucleotide phosphorylase, DEAD-box helicases, and additional factors in the RNA-degrading complex.

[Genes]
* GD606_04330: Rne/Rng family ribonuclease [K08300; EC 3.1.26.12]
* GD606_00370: phosphopyruvate hydratase [K01689; EC 4.2.1.11]
* pnp (GD606_19595): polyribonucleotide nucleotidyltransferase [K00962; EC 2.7.7.8]
* GD606_15985: DEAD/DEAH box helicase [K11927; EC 5.6.2.7]
* rnr (GD606_17365): ribonuclease R [K12573; EC 3.1.13.1]
* GD606_05180: transcription termination factor Rho [K03628]
* rny (GD606_15735): ribonuclease Y [K18682; EC 3.1.-.-]
* GD606_08000: RNase J family beta-CASP ribonuclease [K12574; EC 3.1.-.-]
* GD606_09655: ATP-dependent 6-phosphofructokinase [K00850; EC 2.7.1.11]
* GD606_17155: ATP-dependent 6-phosphofructokinase [K00850; EC 2.7.1.11]
* dnaK (GD606_00450): molecular chaperone DnaK [K04043]
* groL (GD606_14460): chaperonin GroEL [K04077; EC 5.6.1.7]
* GD606_13120: HD domain-containing protein [K00970; EC 2.7.7.19]
